N-acetylmuramate degradation in Thiemannella venezuelensis

Class: Amino-sugar metabolism. Proteins placed by automatic annotation (unreviewed entries).

Member: N-acetylmuramic acid 6-phosphate etherase (EC 4.2.1.126). Genes: murQ (FHS22_005248, A0A841DB44)
  N-acetyl-D-muramate 6-phosphate + H2O = N-acetyl-D-glucosamine 6-phosphate + (R)-lactate [RHEA:26410]
